# Cationic antimicrobial peptide (CAMP) resistance - Limnobaculum zhutongyuii
KEGG pathway prag01503
Organism: Limnobaculum zhutongyuii (Prokaryotes > Bacteria > Enterobacteria > Limnobaculum)
Genes are placed on KEGG's reference pathway by orthology. The organism may not use every step.
Class: Human Diseases > Drug resistance: antimicrobial

Cationic antimicrobial peptides (CAMPs) play an important role in host defense against microbial infection and are key components of the innate immune response. These are found among all classes of life ranging from prokaryotes to humans. In addition to the natural peptides, thousands of synthetic variants have been produced. CAMPs weaken the integrity of the bacterial inner and outer membranes and subsequently kill bacterial cells. On the other hand, bacteria have developed a number of mechanisms against CAMPs. These resistance mechanisms include decreased affinity to CAMPs by substitution of anionic cell surface constituents with cationic molecules; biosynthesis and crosslinking of cell envelope components; external trapping mechanisms that bind or neutralize the CAMPs by direct secretion of proteins, or the release of CAMPs binding molecules from the host cell surface; membrane efflux pumps; and production of peptidases.

[Interactions and regulation (reference wiring, genes placed by orthology)]
EKN56_02600 [prtC] inhibits LL-37.
sapA binds sapB.
cpxA activates cpxR.
cpxR induces expression of amiB/EKN56_03895 [amiABC], EKN56_08260 [ldtA_B_C_E], dsbA and EKN56_18755 [PPIA].
sapD binds sapB.
sapF binds sapC.
EKN56_11475 [acrA] binds EKN56_11480 [acrB]/EKN56_03430 [acrB].
The complex of EKN56_11475 [acrA] + EKN56_11480 [acrB]/EKN56_03430 [acrB] binds tolC/EKN56_07620 [tolC].
EKN56_04105 [lpxA] activates KDO2-lipid A.

[Genes]
eptB (EKN56_15365): kdo(2)-lipid A phosphoethanolamine 7''-transferase [K12975; EC 2.7.8.42]
EKN56_16845: phospholipid:lipid A palmitoyltransferase [K12973; EC 2.3.1.251]
sapA (EKN56_08315): peptide ABC transporter substrate-binding protein SapA [K19226]
sapB (EKN56_08320): peptide ABC transporter permease SapB [K19227]
sapC (EKN56_08325): peptide ABC transporter permease SapC [K19228]
sapD (EKN56_08330): peptide ABC transporter ATP-binding protein SapD [K19229]
sapF (EKN56_08335): peptide ABC transporter ATP-binding protein SapF [K19230]
EKN56_02600: hypothetical protein [K01406; EC 3.4.24.40]
cpxA (EKN56_19365): envelope stress sensor histidine kinase CpxA [K07640; EC 2.7.13.3]
cpxR (EKN56_19360): envelope stress response regulator transcription factor CpxR [K07662]
amiB (EKN56_01615): N-acetylmuramoyl-L-alanine amidase AmiB [K01448; EC 3.5.1.28]
EKN56_03895: N-acetylmuramoyl-L-alanine amidase [K01448; EC 3.5.1.28]
EKN56_08260: L,D-transpeptidase [K19236]
dsbA (EKN56_20145): thiol:disulfide interchange protein DsbA [K03673; EC 1.8.4.15]
EKN56_18755: peptidylprolyl isomerase A [K03767; EC 5.2.1.8]
EKN56_11475: efflux RND transporter periplasmic adaptor subunit [K03585]
EKN56_11480: efflux RND transporter permease subunit [K18138]
EKN56_03430: efflux RND transporter permease subunit [K18138]
tolC (EKN56_15465): outer membrane channel protein TolC [K12340]
EKN56_07620: TolC family protein [K12340]
EKN56_04105: acyl-ACP--UDP-N-acetylglucosamine O-acyltransferase [K00677; EC 2.3.1.129]
